Carbon fixation in photosynthetic organisms - Bacillus kandeliae
KEGG pathway bkn00710
Organism: Bacillus kandeliae (Prokaryotes > Bacteria > Bacilli > Bacillus)
Genes are placed on KEGG's reference pathway by orthology. The organism may not use every step.
Only part of this genome's gene assignments is listed here.
Class: Metabolism > Energy metabolism

Reductive pentose phosphate cycle (Calvin cycle) (module M00165, partly present):
1. CO2 + D-Ribulose 1,5-bisphosphate => 3-Phospho-D-glycerate. Reaction R00024.
2. 3-Phospho-D-glycerate => 3-Phospho-D-glyceroyl phosphate. Reaction R01512.
3. 3-Phospho-D-glyceroyl phosphate => D-Glyceraldehyde 3-phosphate. D-Glyceraldehyde 3-phosphate + Orthophosphate + NAD+ <=> 3-Phospho-D-glyceroyl phosphate + NADH + H+ (R01061, EC 1.2.1.12, 1.2.1.59). Catalysed by glyceraldehyde 3-phosphate dehydrogenase (phosphorylating): gap (WDJ61_15795); glyceraldehyde-3-phosphate dehydrogenase (NAD(P)+) (phosphorylating): WDJ61_13535. Alternatively: D-Glyceraldehyde 3-phosphate + Orthophosphate + NADP+ <=> 3-Phospho-D-glyceroyl phosphate + NADPH + H+ (R01063, EC 1.2.1.59). Catalysed by glyceraldehyde-3-phosphate dehydrogenase (NAD(P)+) (phosphorylating): WDJ61_13535.
4. D-Glyceraldehyde 3-phosphate <=> Glycerone phosphate (R01015, EC 5.3.1.1). Catalysed by triosephosphate isomerase (TIM): tpiA (WDJ61_15785).
5. D-Glyceraldehyde 3-phosphate + Glycerone phosphate => D-Fructose 1,6-bisphosphate. Reaction R01068.
6. D-Fructose 1,6-bisphosphate => D-Fructose 6-phosphate. D-Fructose 1,6-bisphosphate + H2O <=> D-Fructose 6-phosphate + Orthophosphate (R00762, EC 3.1.3.11). Catalysed by fructose-1,6-bisphosphatase II: glpX (WDJ61_17345).
7. D-Fructose 6-phosphate + D-Glyceraldehyde 3-phosphate <=> D-Erythrose 4-phosphate + D-Xylulose 5-phosphate (R01067, EC 2.2.1.1). Catalysed by transketolase: tkt (WDJ61_07435).
8. D-Erythrose 4-phosphate + Glycerone phosphate => Sedoheptulose 1,7-bisphosphate. Reaction R01829.
9. From the product of step 7: D-Erythrose 4-phosphate + D-Fructose 6-phosphate => Sedoheptulose 7-phosphate + D-Glyceraldehyde 3-phosphate. Sedoheptulose 7-phosphate + D-Glyceraldehyde 3-phosphate <=> D-Erythrose 4-phosphate + D-Fructose 6-phosphate (R08575, EC 2.2.1.2). Catalysed by transaldolase: fsa (WDJ61_17355).
10. From the product of step 8: Sedoheptulose 1,7-bisphosphate => Sedoheptulose 7-phosphate. Reaction R01845.
11. Sedoheptulose 7-phosphate + D-Glyceraldehyde 3-phosphate <=> D-Ribose 5-phosphate + D-Xylulose 5-phosphate (R01641, EC 2.2.1.1). Catalysed by transketolase: tkt.
12. D-Ribose 5-phosphate <=> D-Ribulose 5-phosphate (R01056, EC 5.3.1.6). Catalysed by ribose 5-phosphate isomerase B: rpiB (WDJ61_17285).
13. From the product of step 11: D-Xylulose 5-phosphate => D-Ribulose 5-phosphate. D-Ribulose 5-phosphate <=> D-Xylulose 5-phosphate (R01529, EC 5.1.3.1). Catalysed by ribulose-phosphate 3-epimerase: rpe (WDJ61_06600).
14. D-Ribulose 5-phosphate => D-Ribulose 1,5-bisphosphate. Reaction R01523.

Further reactions:
Oxaloacetate => (S)-Malate. (S)-Malate + NAD+ <=> Oxaloacetate + NADH + H+ (R00342, EC 1.1.1.37). Catalysed by malate dehydrogenase: mdh (WDJ61_13575).
Pyruvate => Phosphoenolpyruvate. ATP + Pyruvate + Orthophosphate <=> AMP + Phosphoenolpyruvate + Diphosphate (R00206, EC 2.7.9.1). Catalysed by pyruvate, orthophosphate dikinase: ppdK (WDJ61_08090).
Oxaloacetate => Phosphoenolpyruvate. ATP + Oxaloacetate <=> ADP + Phosphoenolpyruvate + CO2 (R00341, EC 4.1.1.49). Catalysed by phosphoenolpyruvate carboxykinase (ATP): pckA (WDJ61_14080).
